UMP biosynthesis via de novo pathway in Rufibacter tibetensis

Class: Pyrimidine metabolism. Proteins placed by automatic annotation (unreviewed entries).

Sub-pathway: (S)-dihydroorotate from bicarbonate
Step 1 of 3: carbamoyl-phosphate synthase (glutamine-hydrolyzing) (EC 6.3.5.5); glutaminase (EC 3.5.1.2). Genes: carA (DC20_11750, A0A0P0C7W2)
  hydrogencarbonate + L-glutamine + 2 ATP + H2O = carbamoyl phosphate + L-glutamate + 2 ADP + phosphate + 2 H(+) [RHEA:18633]
  L-glutamine + H2O = L-glutamate + NH4(+) [RHEA:15889]
Step 2 of 3: aspartate carbamoyltransferase (EC 2.1.3.2). Genes: pyrB (DC20_12380, A0A0P0CYL5)
  carbamoyl phosphate + L-aspartate = N-carbamoyl-L-aspartate + phosphate + H(+) [RHEA:20013]

Sub-pathway: orotate from (S)-dihydroorotate (quinone route)
Step 1 of 1: dihydroorotate dehydrogenase (quinone) (EC 1.3.5.2). Genes: pyrD (DC20_03760, A0A0P0CSW3)
  (S)-dihydroorotate + a quinone = orotate + a quinol [RHEA:30187]

Sub-pathway: UMP from orotate
Step 1 of 2: orotate phosphoribosyltransferase (EC 2.4.2.10). Genes: pyrE (DC20_17035, A0A0P0D014)
  orotidine 5'-phosphate + diphosphate = orotate + 5-phospho-alpha-D-ribose 1-diphosphate [RHEA:10380]
Step 2 of 2: orotidine-5'-phosphate decarboxylase (EC 4.1.1.23). Genes: DC20_03745 (A0A0N7HW49)
  orotidine 5'-phosphate + H(+) = UMP + CO2 [RHEA:11596]
